Organism: Altererythrobacter lutimaris. Proteins placed by automatic annotation (unreviewed entries).

Sub-pathway: heme A from heme O
Step 1 of 1: heme a synthase (EC 1.17.99.9). Genes: ctaA (HUO12_10705, A0A850HC80)
  Fe(II)-heme o + 2 A + H2O = Fe(II)-heme a + 2 AH2 [RHEA:63388]

Pathway: heme A biosynthesis (porphyrin-containing compound metabolism) in Altererythrobacter lutimaris.
